A KEGG organism pathway
Organism: Ponticoccus alexandrii (Prokaryotes > Bacteria > Alphaproteobacteria > Ponticoccus)
Genes are placed on KEGG's reference pathway by orthology. The organism may not use every step.

Reactions
Penicillin => 6-Aminopenicillanate. Penicillin + H2O <=> Carboxylate + 6-Aminopenicillanate (R02170, EC 3.5.1.11). Catalysed by penicillin G amidase: GQA70_10705.

Other genes on the map
GQA70_23880: acyl-CoA--6-aminopenicillanic acid acyltransferase [K19200]

Name of this pathway: Penicillin and cephalosporin biosynthesis - Ponticoccus alexandrii
KEGG pathway palx00311
Class: Metabolism > Biosynthesis of other secondary metabolites

Penicillins (Penams) and cephalosporins (cephems) are beta-lactam antibiotics containing 6-aminopenicillanate (6-APA) and 7-aminocephalosporanate (7-ACA) nuclei, respectively. 6-APA and 7-ACA are key intermediates for a variety of semisynthetic penicillin and cephalosporin derivatives. Penicillins are produced only by fungi, while cephalosporins (including cephamycins) are produced by fungi and bacteria. Both antibiotics are synthesized from L-2-aminoadipate, L-cysteine and L-valine through a common pathway. It starts with the condensation of these three amino acids by the non-ribosomal peptide synthetase to form the tripeptide delta-(L-2-aminoadipyl)-L-cysteinyl-D-valine (ACV). The linear ACV tripeptide is then converted to bicyclic isopenicillin N by isopenicillin N synthase, in which the beta-lactam ring is formed. Isopenicillin N is the branch point of penicillin and cephalosporin pathways.
